MapMan bin: Chromatin organisation > DNA methylation > RNA-independent DNA methylation > ASI1-AIPP1-EDM2 chromatin silencing regulator complex > component ASI1/IBM2
Species: Oryza sativa Kitaake
Database: MapMan bin assignment (PLAZA 5.0)
Identifier: 12.5.2.5.1
Parent bin: Chromatin organisation > DNA methylation > RNA-independent DNA methylation > ASI1-AIPP1-EDM2 chromatin silencing regulator complex

Genes assigned to this bin (1):
- OsKitaake01g239200
